(S)-allantoin degradation in Trichococcus shcherbakoviae subsp. psychrophilus

Class: Nitrogen metabolism. Proteins placed by automatic annotation (unreviewed entries).

Sub-pathway: allantoate from (S)-allantoin
Step 1 of 1: allantoinase (EC 3.5.2.5). Genes: allB (FHK04_08670, A0A5C5E610)
  (S)-allantoin + H2O = allantoate + H(+) [RHEA:17029]
